# RNA processing > organelle machinery > RNA modification > C-to-U RNA editing > PPR-type RNA editing factor activities > RNA editing factor (CRR22)

Organism: Carica papaya
Source: MapMan bin assignment (PLAZA 5.0)

Genes assigned to this bin (1):
- Cpa.g.sc33.160

Identifier: 16.11.3.3.4.45
Parent bin: RNA processing > organelle machinery > RNA modification > C-to-U RNA editing > PPR-type RNA editing factor activities
